Organism: Spirodela polyrhiza
Source: PlantRegMap (part 3 of 5)
Method: promoter scan with the factor's binding motif, no further support

Genes with the motif in their promoter, continued:
Spipo0G0137500, Spipo24G0013800, Spipo17G0019900, Spipo4G0096100, Spipo5G0007600, Spipo30G0014400, Spipo1G0041100, Spipo9G0006500, Spipo23G0042700, Spipo4G0006700, Spipo7G0040900, Spipo23G0024900, Spipo5G0056400, Spipo7G0028600, Spipo7G0004000, Spipo7G0017400, Spipo12G0052600, Spipo4G0060100, Spipo11G0024500, Spipo0G0112300, Spipo13G0008500, Spipo0G0044200, Spipo0G0083400, Spipo16G0017000, Spipo6G0070100,
Spipo10G0006800, Spipo12G0033100, Spipo0G0146700, Spipo22G0037300, Spipo4G0070500, Spipo5G0076900, Spipo14G0033100, Spipo7G0060000, Spipo11G0035600, Spipo27G0011700, Spipo1G0013300, Spipo24G0000100, Spipo0G0095800, Spipo27G0006000, Spipo8G0005700, Spipo11G0032600, Spipo0G0167000, Spipo5G0038900, Spipo0G0073100, Spipo8G0061600, Spipo18G0014700, Spipo0G0189600, Spipo16G0009200, Spipo28G0010900, Spipo8G0031200,
Spipo17G0034800, Spipo20G0033400, Spipo2G0024200, Spipo4G0009900, Spipo28G0000900, Spipo13G0057600, Spipo22G0039100, Spipo8G0037900, Spipo14G0024300, Spipo10G0011300, Spipo14G0018800, Spipo19G0031400, Spipo4G0070400, Spipo2G0068800, Spipo18G0020200, Spipo5G0056200, Spipo10G0005300, Spipo0G0174800, Spipo2G0110100, Spipo0G0172900, Spipo2G0098600, Spipo0G0079400, Spipo10G0034200, Spipo8G0008100, Spipo9G0034500,
Spipo10G0015300, Spipo15G0001800, Spipo16G0036500, Spipo14G0011000, Spipo2G0046100, Spipo13G0003000, Spipo6G0044400, Spipo6G0018300, Spipo0G0118800, Spipo3G0098400, Spipo0G0148500, Spipo29G0025600, Spipo10G0040800, Spipo29G0022000, Spipo24G0026800, Spipo22G0013400, Spipo13G0002600, Spipo4G0107400, Spipo2G0004900, Spipo17G0047100, Spipo21G0002100, Spipo31G0000400, Spipo21G0029600, Spipo22G0031500, Spipo9G0017100,
Spipo3G0003600, Spipo1G0082700, Spipo27G0010800, Spipo19G0016800, Spipo0G0086400, Spipo20G0033600, Spipo16G0042300, Spipo18G0012100, Spipo2G0074900, Spipo0G0060700, Spipo13G0035600, Spipo8G0071100, Spipo30G0012300, Spipo17G0025200, Spipo3G0005700, Spipo16G0053100, Spipo14G0016200, Spipo0G0186300, Spipo7G0025700, Spipo16G0003500, Spipo2G0052500, Spipo26G0011100, Spipo24G0016800, Spipo14G0030600, Spipo14G0028000,
Spipo21G0025400, Spipo22G0015500, Spipo23G0015900, Spipo0G0131300, Spipo15G0039200, Spipo12G0060300, Spipo15G0034500, Spipo14G0009500, Spipo10G0004500, Spipo12G0005000, Spipo9G0007000, Spipo3G0033800, Spipo32G0007200, Spipo19G0031300, Spipo10G0016700, Spipo20G0008700, Spipo27G0006800, Spipo2G0076600, Spipo0G0176700, Spipo2G0058200, Spipo3G0042600, Spipo32G0007800, Spipo11G0038300, Spipo3G0093300, Spipo12G0041100,
Spipo13G0006000, Spipo5G0024300, Spipo12G0027500, Spipo27G0017800, Spipo1G0098400, Spipo0G0166700, Spipo22G0040200, Spipo2G0003500, Spipo5G0030900, Spipo0G0169800, Spipo2G0040300, Spipo7G0013400, Spipo19G0005800, Spipo4G0001900, Spipo3G0002600, Spipo17G0022400, Spipo15G0008900, Spipo0G0154700, Spipo1G0042500, Spipo0G0162900, Spipo5G0063700, Spipo6G0022400, Spipo29G0011900, Spipo3G0061400, Spipo2G0104900,
Spipo3G0079100, Spipo14G0006600, Spipo3G0104100, Spipo22G0004200, Spipo4G0028100, Spipo14G0006800, Spipo4G0036100, Spipo5G0025800, Spipo0G0099200, Spipo3G0022700, Spipo25G0014800, Spipo29G0020200, Spipo1G0112700, Spipo10G0022900, Spipo5G0005600, Spipo1G0092400, Spipo0G0143000, Spipo10G0015400, Spipo0G0031200, Spipo25G0008800, Spipo19G0018700, Spipo0G0091900, Spipo20G0031000, Spipo5G0044200, Spipo7G0039200,
Spipo0G0013900, Spipo16G0005900, Spipo12G0063800, Spipo3G0004500, Spipo2G0102800, Spipo3G0085500, Spipo1G0099200, Spipo1G0018300, Spipo0G0129000, Spipo11G0016500, Spipo2G0102900, Spipo9G0066300, Spipo3G0107000, Spipo5G0054200, Spipo2G0101400, Spipo6G0004600, Spipo15G0027400, Spipo20G0013900, Spipo24G0026400, Spipo9G0047400, Spipo0G0121000, Spipo27G0019500, Spipo7G0038400, Spipo21G0029500, Spipo15G0024600,
Spipo32G0006500, Spipo26G0007000, Spipo9G0022000, Spipo17G0031300, Spipo3G0002500, Spipo17G0016500, Spipo1G0097200, Spipo8G0060600, Spipo11G0018500, Spipo9G0038700, Spipo24G0027600, Spipo2G0114900, Spipo29G0003200, Spipo5G0049600, Spipo9G0046000, Spipo0G0113100, Spipo28G0007500, Spipo0G0188600, Spipo10G0053600, Spipo0G0187400, Spipo2G0037100, Spipo29G0002400, Spipo18G0015600, Spipo4G0076000, Spipo1G0045800,
Spipo2G0002900, Spipo16G0035200, Spipo23G0018000, Spipo1G0048500, Spipo11G0052700, Spipo0G0183300, Spipo5G0050400, Spipo2G0001400, Spipo4G0000300, Spipo1G0120300, Spipo20G0035000, Spipo1G0021600, Spipo12G0005400, Spipo6G0016200, Spipo3G0018400, Spipo3G0017900, Spipo22G0038000, Spipo3G0029800, Spipo16G0031100, Spipo7G0005800, Spipo9G0067500, Spipo2G0053100, Spipo16G0042000, Spipo10G0026300, Spipo22G0001900,
Spipo17G0043700, Spipo7G0036500, Spipo4G0098100, Spipo0G0169400, Spipo0G0065800, Spipo7G0033500, Spipo16G0013100, Spipo0G0006700, Spipo11G0022100, Spipo10G0056100, Spipo29G0011300, Spipo3G0099500, Spipo0G0161400, Spipo9G0033100, Spipo19G0030400, Spipo11G0057100, Spipo28G0018000, Spipo16G0017500, Spipo0G0175300, Spipo3G0010700, Spipo3G0090500, Spipo0G0181100, Spipo8G0009300, Spipo4G0009100, Spipo3G0111000,
Spipo29G0014600, Spipo1G0111400, Spipo5G0046100, Spipo6G0065500, Spipo2G0104000, Spipo8G0008300, Spipo24G0007400, Spipo16G0045400, Spipo31G0003800, Spipo6G0022600, Spipo13G0002000, Spipo16G0011600, Spipo1G0123200, Spipo17G0048800, Spipo16G0031900, Spipo11G0054400, Spipo5G0073400, Spipo19G0020800, Spipo22G0026300, Spipo5G0036800, Spipo25G0004700, Spipo12G0018000, Spipo27G0004300, Spipo20G0033200, Spipo13G0026800,
Spipo1G0010900, Spipo1G0101300, Spipo2G0091200, Spipo14G0036700, Spipo16G0015100, Spipo22G0017500, Spipo8G0017700, Spipo1G0083800, Spipo5G0075000, Spipo9G0014900, Spipo5G0009900, Spipo32G0012700, Spipo21G0028300, Spipo4G0077400, Spipo13G0017800, Spipo7G0019700, Spipo12G0041600, Spipo27G0010000, Spipo5G0037100, Spipo24G0020200, Spipo1G0108900, Spipo26G0005400, Spipo11G0037100, Spipo32G0000700, Spipo20G0004700,
Spipo0G0089000, Spipo6G0025700, Spipo24G0032200, Spipo8G0044700, Spipo0G0113500, Spipo16G0048100, Spipo19G0017500, Spipo14G0036900, Spipo17G0041100, Spipo7G0055400, Spipo18G0039000, Spipo21G0015000, Spipo4G0109100, Spipo1G0074900, Spipo22G0014000, Spipo4G0075300, Spipo4G0049500, Spipo6G0050500, Spipo0G0147600, Spipo6G0032800, Spipo3G0083400, Spipo13G0011800, Spipo27G0020000, Spipo0G0151200, Spipo0G0068800,
Spipo0G0114200, Spipo2G0029900, Spipo20G0026200, Spipo1G0041700, Spipo12G0002000, Spipo1G0077600, Spipo0G0132300, Spipo0G0033300, Spipo25G0002100, Spipo12G0055400, Spipo4G0032600, Spipo6G0037900, Spipo6G0039700, Spipo9G0023600, Spipo0G0189300, Spipo20G0003100, Spipo0G0007000, Spipo5G0002700, Spipo2G0103400, Spipo10G0017200, Spipo12G0063400, Spipo2G0021300, Spipo30G0014300, Spipo0G0161200, Spipo17G0021400,
Spipo2G0062600, Spipo14G0006100, Spipo7G0052000, Spipo10G0044900, Spipo2G0036700, Spipo5G0004600, Spipo18G0010300, Spipo5G0024700, Spipo14G0059100, Spipo20G0029800, Spipo6G0066600, Spipo0G0179600, Spipo2G0048000, Spipo21G0030300, Spipo0G0182700, Spipo24G0001700, Spipo21G0007800, Spipo12G0002600, Spipo25G0005700, Spipo0G0110600, Spipo28G0015400, Spipo4G0006900, Spipo5G0014300, Spipo11G0062200, Spipo8G0036900,
Spipo23G0013000, Spipo14G0034800, Spipo15G0025700, Spipo0G0129700, Spipo3G0106700, Spipo23G0038000, Spipo1G0056200, Spipo0G0014300, Spipo1G0105000, Spipo20G0018900, Spipo7G0004800, Spipo14G0054700, Spipo16G0044100, Spipo0G0013400, Spipo6G0065300, Spipo12G0017800, Spipo2G0087300, Spipo29G0016100, Spipo26G0010400, Spipo17G0011700, Spipo5G0062900, Spipo15G0019300, Spipo1G0071600, Spipo11G0013000, Spipo5G0061800,
Spipo7G0028200, Spipo18G0014000, Spipo24G0031000, Spipo20G0035700, Spipo27G0021600, Spipo14G0030900, Spipo13G0056100, Spipo8G0033300, Spipo8G0011300, Spipo1G0111800, Spipo10G0052500, Spipo10G0039500, Spipo23G0032400, Spipo17G0025000, Spipo5G0062000, Spipo11G0031700, Spipo2G0018600, Spipo24G0010100, Spipo27G0003400, Spipo22G0025000, Spipo6G0033800, Spipo31G0007400, Spipo28G0008500, Spipo4G0095900, Spipo4G0005800,
Spipo5G0016700, Spipo17G0043600, Spipo22G0004300, Spipo8G0028000, Spipo11G0003500, Spipo7G0059400, Spipo22G0015900, Spipo1G0050600, Spipo0G0162200, Spipo7G0025600, Spipo0G0119900, Spipo22G0023500, Spipo30G0005000, Spipo1G0012200, Spipo14G0050700, Spipo3G0108400, Spipo7G0027500, Spipo15G0009200, Spipo8G0071000, Spipo13G0026200, Spipo0G0032200, Spipo19G0014600, Spipo24G0025400, Spipo5G0046600, Spipo21G0042200,
Spipo3G0061800, Spipo30G0016200, Spipo24G0022600, Spipo18G0006100, Spipo32G0005700, Spipo6G0075800, Spipo4G0065300, Spipo25G0010600, Spipo25G0005200, Spipo1G0074700, Spipo25G0005100, Spipo11G0022300, Spipo0G0049500, Spipo12G0063300, Spipo16G0008600, Spipo3G0111500, Spipo5G0051900, Spipo12G0062100, Spipo13G0033100, Spipo21G0010300, Spipo0G0026400, Spipo7G0003500, Spipo1G0016900, Spipo7G0012900, Spipo22G0037000,
Spipo1G0018800, Spipo4G0027000, Spipo5G0003000, Spipo18G0028600, Spipo4G0091500, Spipo11G0054600, Spipo31G0010300, Spipo5G0002600, Spipo16G0023800, Spipo6G0066300, Spipo28G0016600, Spipo0G0002400, Spipo8G0005900, Spipo4G0051600, Spipo1G0112500, Spipo29G0016000, Spipo4G0013200, Spipo8G0028500, Spipo1G0125700, Spipo28G0005500, Spipo26G0027000, Spipo21G0033800, Spipo2G0061100, Spipo2G0007900, Spipo8G0019400,
Spipo6G0011500, Spipo13G0012700, Spipo21G0014200, Spipo0G0102200, Spipo16G0050100, Spipo14G0028500, Spipo6G0042000, Spipo3G0042200, Spipo18G0014400, Spipo29G0015900, Spipo31G0007100, Spipo1G0096400, Spipo7G0026800, Spipo5G0025300, Spipo3G0092700, Spipo6G0014800, Spipo25G0015200, Spipo1G0093600, Spipo19G0029600, Spipo4G0013600, Spipo11G0047100, Spipo1G0045400, Spipo10G0033300, Spipo2G0011600, Spipo15G0005800,
Spipo3G0060900, Spipo11G0018100, Spipo0G0148200, Spipo17G0035900, Spipo0G0106900, Spipo15G0046900, Spipo3G0106400, Spipo12G0036800, Spipo31G0004600, Spipo8G0055000, Spipo9G0017600, Spipo4G0001300, Spipo22G0022300, Spipo27G0012000, Spipo31G0013200, Spipo21G0035600, Spipo7G0059300, Spipo15G0026100, Spipo0G0088800, Spipo16G0051100, Spipo22G0007300, Spipo2G0025100, Spipo22G0027000, Spipo8G0014100, Spipo22G0007700,
Spipo0G0121900, Spipo3G0000700, Spipo4G0004400, Spipo7G0041800, Spipo16G0007700, Spipo17G0047700, Spipo0G0024900, Spipo21G0024000, Spipo9G0053800, Spipo1G0062500, Spipo16G0030500, Spipo0G0042000, Spipo23G0030200, Spipo0G0141600, Spipo3G0079500, Spipo18G0031300, Spipo11G0018400, Spipo24G0030100, Spipo16G0052500, Spipo11G0019100, Spipo2G0119700, Spipo0G0176000, Spipo0G0167400, Spipo8G0053700, Spipo7G0015400,
Spipo32G0010800, Spipo13G0053400, Spipo20G0013100, Spipo29G0021900, Spipo4G0111100, Spipo0G0130600, Spipo8G0015600, Spipo7G0060800, Spipo12G0009400, Spipo20G0022400, Spipo0G0113300, Spipo28G0024700, Spipo1G0086100, Spipo3G0078000, Spipo0G0171500, Spipo6G0034800, Spipo23G0023800, Spipo8G0057300, Spipo0G0165200, Spipo4G0112200, Spipo3G0070700, Spipo11G0046400, Spipo5G0046300, Spipo2G0057500, Spipo18G0033600,
Spipo2G0040700, Spipo14G0020500, Spipo9G0065000, Spipo15G0024500, Spipo2G0108100, Spipo12G0066100, Spipo3G0048900, Spipo12G0021300, Spipo22G0027500, Spipo11G0052100, Spipo1G0052100, Spipo13G0008800, Spipo16G0027400, Spipo18G0018700, Spipo1G0003800, Spipo19G0000200, Spipo0G0048100, Spipo12G0021000, Spipo0G0043800, Spipo23G0032200, Spipo4G0102700, Spipo9G0019700, Spipo9G0012800, Spipo28G0003900, Spipo4G0036700,
Spipo0G0025200, Spipo4G0104700, Spipo1G0067200, Spipo0G0105200, Spipo5G0069200, Spipo21G0022900, Spipo21G0008000, Spipo5G0047200, Spipo6G0062000, Spipo29G0015600, Spipo10G0006100, Spipo4G0008600, Spipo15G0031400, Spipo8G0047600, Spipo7G0041100, Spipo11G0013800, Spipo0G0187600, Spipo0G0098600, Spipo19G0010700, Spipo12G0002300, Spipo12G0042700, Spipo5G0056300, Spipo3G0033400, Spipo4G0086800, Spipo13G0044900,
Spipo0G0029500, Spipo25G0016300, Spipo3G0058600, Spipo15G0037900, Spipo0G0109900, Spipo0G0164300, Spipo20G0019100, Spipo8G0053900, Spipo27G0018000, Spipo11G0044700, Spipo4G0014200, Spipo1G0043400, Spipo6G0006200, Spipo20G0028000, Spipo3G0060600, Spipo3G0099600, Spipo1G0022800, Spipo0G0069400, Spipo3G0017100, Spipo4G0097800, Spipo0G0150100, Spipo0G0045800, Spipo21G0003700, Spipo5G0071100, Spipo21G0018700,
Spipo2G0081800, Spipo7G0069300, Spipo2G0005400, Spipo0G0062400, Spipo12G0041700, Spipo4G0036300, Spipo5G0021500, Spipo30G0005900, Spipo14G0050900, Spipo8G0014300, Spipo7G0048300, Spipo29G0028300, Spipo23G0016400, Spipo2G0022400, Spipo0G0047600, Spipo1G0122700, Spipo6G0049900, Spipo1G0070300, Spipo1G0096500, Spipo16G0027600, Spipo14G0059000, Spipo8G0066100, Spipo8G0070800, Spipo25G0013300, Spipo3G0015200,
Spipo0G0124100, Spipo12G0062800, Spipo14G0012600, Spipo31G0011600, Spipo22G0009100, Spipo13G0008000, Spipo19G0037900, Spipo7G0028000, Spipo0G0072700, Spipo20G0021000, Spipo7G0013800, Spipo7G0005000, Spipo3G0093700, Spipo2G0073100, Spipo23G0034000, Spipo29G0008000, Spipo18G0013900, Spipo19G0001400, Spipo5G0067000, Spipo12G0011900, Spipo9G0032500, Spipo17G0024000, Spipo7G0014600, Spipo2G0042200, Spipo8G0015500,
Spipo3G0039400, Spipo13G0050900, Spipo10G0027600, Spipo3G0027000, Spipo7G0047900, Spipo0G0075700, Spipo20G0007300, Spipo21G0035300, Spipo7G0008900, Spipo2G0001300, Spipo23G0025200, Spipo7G0068300, Spipo11G0007600, Spipo18G0019900, Spipo1G0004400, Spipo1G0064700, Spipo3G0056600, Spipo18G0005900, Spipo21G0042800, Spipo3G0106500, Spipo2G0084700, Spipo23G0024700, Spipo2G0019500, Spipo12G0015200, Spipo3G0058400,
Spipo4G0082200, Spipo0G0170100, Spipo19G0036500, Spipo10G0029300, Spipo2G0039200, Spipo21G0026300, Spipo4G0020300, Spipo19G0013600, Spipo0G0185500, Spipo3G0108500, Spipo14G0019200, Spipo5G0067200, Spipo24G0026300, Spipo13G0023800, Spipo10G0046800, Spipo7G0059900, Spipo26G0003000, Spipo17G0030300, Spipo28G0004300, Spipo10G0048500, Spipo21G0012700, Spipo1G0045300, Spipo0G0131200, Spipo10G0008200, Spipo22G0019300,
Spipo7G0041400, Spipo24G0022500, Spipo2G0099700, Spipo2G0004600, Spipo9G0033600, Spipo8G0065200, Spipo7G0039300, Spipo16G0050000, Spipo17G0030200, Spipo2G0071200, Spipo29G0016400, Spipo3G0059700, Spipo8G0018300, Spipo29G0011000, Spipo1G0029900, Spipo21G0016200, Spipo12G0039400, Spipo3G0036600, Spipo21G0030200, Spipo18G0032500, Spipo20G0014400, Spipo10G0033000, Spipo2G0044300, Spipo4G0010300, Spipo4G0074400,
Spipo8G0013100, Spipo11G0046600, Spipo2G0008200, Spipo19G0001900, Spipo29G0004700, Spipo11G0026900, Spipo9G0016900, Spipo18G0027200, Spipo18G0036300, Spipo0G0089400, Spipo3G0005200, Spipo20G0024000, Spipo20G0013300, Spipo3G0102900, Spipo12G0001000, Spipo1G0100100, Spipo28G0016700, Spipo0G0051100, Spipo9G0036400, Spipo6G0012800, Spipo24G0009100, Spipo21G0006000, Spipo31G0012600, Spipo5G0068600, Spipo25G0004600,
Spipo5G0066000, Spipo2G0122300, Spipo4G0001800, Spipo30G0011000, Spipo1G0103500, Spipo5G0066800, Spipo1G0024900, Spipo8G0007500, Spipo10G0006900, Spipo7G0051300, Spipo27G0005700, Spipo0G0157700, Spipo4G0071400, Spipo5G0002200, Spipo20G0023200, Spipo1G0095000, Spipo0G0104200, Spipo6G0058100, Spipo2G0049800, Spipo1G0050500, Spipo6G0024000, Spipo9G0014000, Spipo15G0044000, Spipo13G0043900, Spipo28G0007100,
Spipo4G0039300, Spipo1G0089300, Spipo5G0076800, Spipo10G0022700, Spipo29G0022900, Spipo18G0017100, Spipo20G0035600, Spipo20G0016100, Spipo32G0009100, Spipo1G0052600, Spipo1G0068300, Spipo1G0005800, Spipo0G0088500, Spipo8G0049300, Spipo2G0059600, Spipo26G0002300, Spipo0G0104800, Spipo0G0108400, Spipo0G0078500, Spipo1G0061500, Spipo6G0023100, Spipo14G0011300, Spipo14G0005600, Spipo29G0005300, Spipo2G0060300,
Spipo17G0008000, Spipo8G0048000, Spipo3G0063500, Spipo6G0007400, Spipo1G0077900, Spipo3G0101500, Spipo6G0073000, Spipo14G0048800, Spipo27G0009200, Spipo11G0038900, Spipo0G0078000, Spipo19G0038500, Spipo9G0018700, Spipo7G0036600, Spipo3G0099000, Spipo30G0012900, Spipo0G0184500, Spipo9G0006100, Spipo27G0019600, Spipo16G0010400, Spipo1G0091000, Spipo1G0105600, Spipo3G0066400, Spipo12G0029200, Spipo19G0034400,
Spipo6G0061900, Spipo1G0066600, Spipo0G0127500, Spipo14G0055400, Spipo15G0011400, Spipo25G0019300, Spipo0G0150000, Spipo8G0024400, Spipo18G0038800, Spipo7G0048800, Spipo2G0126200, Spipo0G0183400, Spipo3G0031800, Spipo12G0028000, Spipo23G0016300, Spipo12G0058300, Spipo18G0027700, Spipo2G0095100, Spipo11G0065200, Spipo8G0007700, Spipo10G0016900, Spipo19G0007400, Spipo8G0069200, Spipo3G0033500, Spipo15G0031600,
Spipo3G0015400, Spipo6G0035800, Spipo0G0012600, Spipo15G0026800, Spipo1G0025100, Spipo11G0042600, Spipo2G0045400, Spipo8G0042100, Spipo16G0045600, Spipo19G0031900, Spipo0G0094800, Spipo12G0063100, Spipo0G0017000, Spipo24G0022200, Spipo23G0030500, Spipo15G0009700, Spipo27G0008100, Spipo15G0027800, Spipo6G0021300, Spipo12G0045400, Spipo4G0003200, Spipo20G0023900, Spipo13G0001800, Spipo16G0053300, Spipo26G0019900,
Spipo26G0020500, Spipo8G0047500, Spipo4G0086300, Spipo0G0102100, Spipo18G0015900, Spipo13G0020200, Spipo2G0090100, Spipo15G0030000, Spipo13G0039300, Spipo12G0036000, Spipo8G0061900, Spipo2G0094500, Spipo3G0110300, Spipo4G0082900, Spipo0G0004100, Spipo2G0016300, Spipo15G0023000, Spipo19G0005700, Spipo28G0017900, Spipo11G0009700, Spipo17G0016000, Spipo0G0082000, Spipo10G0038500, Spipo4G0113600, Spipo7G0056700,
Spipo8G0069500, Spipo18G0021500, Spipo1G0061300, Spipo3G0087000, Spipo1G0013600, Spipo16G0010000, Spipo2G0090700, Spipo8G0019600, Spipo3G0076000, Spipo17G0019500, Spipo30G0008800, Spipo20G0028800, Spipo1G0078200, Spipo0G0116000, Spipo0G0138900, Spipo29G0013500, Spipo2G0047700, Spipo16G0056700, Spipo14G0037500, Spipo1G0029800, Spipo14G0021100, Spipo1G0082800, Spipo5G0032100, Spipo21G0007600, Spipo17G0020600,
Spipo7G0024500, Spipo18G0020700, Spipo6G0024500, Spipo13G0020400, Spipo2G0122900, Spipo0G0172200, Spipo8G0069600, Spipo5G0045600, Spipo0G0044000, Spipo7G0048200, Spipo2G0051900, Spipo9G0037700, Spipo0G0004200, Spipo10G0047000, Spipo3G0063200, Spipo1G0108100, Spipo10G0011700, Spipo4G0087400, Spipo4G0044300, Spipo2G0118200, Spipo26G0015300, Spipo11G0026700, Spipo14G0028400, Spipo23G0029100, Spipo15G0000100,
Spipo29G0006000, Spipo17G0000800, Spipo5G0014400, Spipo13G0024600, Spipo13G0031000, Spipo6G0012000, Spipo17G0038100, Spipo3G0092200, Spipo0G0165900, Spipo22G0042000, Spipo7G0046100, Spipo1G0080700, Spipo14G0023700, Spipo15G0010700, Spipo5G0024800, Spipo5G0014200, Spipo0G0093500, Spipo8G0011400, Spipo13G0037400, Spipo14G0023000, Spipo20G0017200, Spipo21G0028700, Spipo15G0021200, Spipo26G0021400, Spipo3G0089300,
Spipo2G0071300, Spipo0G0141200, Spipo3G0019100, Spipo4G0051900, Spipo1G0008800, Spipo23G0012700, Spipo4G0115700, Spipo2G0013000, Spipo0G0004700, Spipo15G0038200, Spipo30G0014100, Spipo24G0007600, Spipo22G0011100, Spipo9G0059700, Spipo11G0045100, Spipo6G0019400, Spipo5G0008300, Spipo12G0001800, Spipo23G0026100, Spipo2G0000500, Spipo1G0056900, Spipo24G0030700, Spipo7G0064400, Spipo13G0040500, Spipo0G0067400,
Spipo12G0045200, Spipo18G0032700, Spipo0G0066300, Spipo24G0001300, Spipo0G0097500, Spipo5G0061500, Spipo7G0023500, Spipo16G0017300, Spipo14G0055000, Spipo13G0049200, Spipo1G0106700, Spipo1G0019900, Spipo20G0026500, Spipo19G0010600, Spipo24G0030200, Spipo4G0035500, Spipo0G0171800, Spipo11G0039300, Spipo2G0085000, Spipo9G0055200, Spipo15G0044600, Spipo18G0019400, Spipo0G0148400, Spipo20G0008300, Spipo0G0004000,
Spipo8G0013900, Spipo19G0023600, Spipo14G0018600, Spipo12G0003800, Spipo5G0038100, Spipo20G0036700, Spipo16G0039000, Spipo4G0073400, Spipo3G0082500, Spipo3G0046600, Spipo2G0057200, Spipo28G0009900, Spipo6G0074400, Spipo23G0032900, Spipo29G0018700, Spipo11G0030100, Spipo5G0017900, Spipo0G0100200, Spipo3G0109100, Spipo18G0033200, Spipo5G0030400, Spipo9G0015800, Spipo6G0005300, Spipo1G0028600, Spipo14G0037000,
Spipo15G0001500, Spipo18G0033900, Spipo2G0067800, Spipo4G0089600, Spipo28G0001500, Spipo0G0051900, Spipo0G0143900, Spipo26G0022200, Spipo5G0004100, Spipo12G0038500, Spipo11G0049200, Spipo21G0024400, Spipo7G0045600, Spipo0G0148000, Spipo7G0039800, Spipo23G0006300, Spipo2G0023000, Spipo32G0011500, Spipo6G0073200, Spipo19G0029400, Spipo10G0027400, Spipo6G0057600, Spipo0G0108500, Spipo16G0038800, Spipo6G0005800,
Spipo2G0046700, Spipo0G0135100, Spipo0G0040800, Spipo9G0034600, Spipo2G0063200, Spipo2G0047500, Spipo5G0000500, Spipo28G0014300, Spipo0G0021700, Spipo20G0028200, Spipo17G0047400, Spipo2G0012600, Spipo8G0047700, Spipo17G0006200, Spipo6G0038500, Spipo0G0189900, Spipo12G0029700, Spipo23G0006900, Spipo0G0103200, Spipo12G0052800, Spipo1G0122400, Spipo0G0102900, Spipo0G0172500, Spipo1G0094300, Spipo0G0165300,
Spipo5G0056100, Spipo29G0012600, Spipo2G0056000, Spipo2G0044000, Spipo2G0058500, Spipo4G0094900, Spipo0G0055100, Spipo17G0002200, Spipo2G0033100, Spipo12G0044100, Spipo4G0048800, Spipo7G0004500, Spipo18G0012600, Spipo9G0032700, Spipo6G0019900, Spipo0G0136900, Spipo4G0047300, Spipo5G0018000, Spipo6G0016400, Spipo12G0034700, Spipo30G0009600, Spipo27G0001700, Spipo27G0018100, Spipo2G0056100, Spipo2G0020600,
Spipo6G0045100, Spipo11G0019900, Spipo2G0016200, Spipo0G0172000, Spipo29G0000600, Spipo5G0074900, Spipo6G0011000, Spipo18G0027000, Spipo11G0064600, Spipo1G0068900, Spipo6G0053500, Spipo14G0046200, Spipo4G0058400, Spipo9G0067800, Spipo0G0120800, Spipo0G0038800, Spipo1G0070400, Spipo1G0004200, Spipo4G0005700, Spipo1G0108700, Spipo17G0043000, Spipo15G0016300, Spipo23G0014800, Spipo7G0025500, Spipo12G0044200,
Spipo3G0100100, Spipo23G0039100, Spipo13G0043700, Spipo12G0064800, Spipo5G0067700, Spipo6G0029500, Spipo4G0009200, Spipo5G0000800, Spipo2G0033500, Spipo13G0034500, Spipo23G0022300, Spipo0G0082200, Spipo6G0033300, Spipo5G0045700, Spipo3G0062300, Spipo12G0003600, Spipo23G0001600, Spipo0G0057900, Spipo9G0063300, Spipo23G0041600, Spipo24G0012400, Spipo5G0031300, Spipo8G0041900, Spipo2G0025500, Spipo0G0154600,
Spipo10G0048100, Spipo11G0021600, Spipo25G0017100, Spipo0G0155800, Spipo11G0036800, Spipo1G0090100, Spipo2G0068100, Spipo5G0077400, Spipo4G0061900, Spipo8G0014600, Spipo14G0030400, Spipo12G0063000, Spipo18G0030100, Spipo15G0037800, Spipo2G0024600, Spipo29G0017700, Spipo22G0036800, Spipo11G0040300, Spipo1G0093100, Spipo0G0024200, Spipo0G0135900, Spipo7G0023400, Spipo31G0007900, Spipo30G0013900, Spipo2G0111700,
Spipo15G0022000, Spipo5G0041100, Spipo15G0035800, Spipo6G0048100, Spipo4G0005900, Spipo14G0020600, Spipo7G0063700, Spipo2G0037300, Spipo12G0012700, Spipo12G0003500, Spipo2G0076900, Spipo12G0033200, Spipo0G0074600, Spipo22G0011800, Spipo6G0063300, Spipo23G0007000, Spipo13G0041300, Spipo8G0009900, Spipo1G0056100, Spipo1G0033900, Spipo2G0120800, Spipo10G0047500, Spipo14G0017900, Spipo2G0109600, Spipo5G0073100,
Spipo14G0015300, Spipo32G0012600, Spipo2G0039900, Spipo10G0043500, Spipo17G0044000, Spipo9G0029000, Spipo8G0060900, Spipo1G0072800, Spipo26G0027400, Spipo0G0099600, Spipo0G0001600, Spipo32G0009900, Spipo29G0017200, Spipo4G0010000, Spipo7G0049300, Spipo20G0027100, Spipo7G0036400, Spipo11G0055200, Spipo9G0015600, Spipo27G0013500, Spipo2G0001100, Spipo9G0027200, Spipo12G0002700, Spipo3G0081200, Spipo4G0080100,
Spipo5G0077500, Spipo8G0036200, Spipo1G0034000, Spipo3G0033200, Spipo24G0024200, Spipo26G0028400, Spipo5G0059600, Spipo1G0069000, Spipo1G0046900, Spipo29G0004100, Spipo29G0006600, Spipo11G0051100, Spipo8G0021000, Spipo1G0124700, Spipo0G0160300, Spipo0G0040300, Spipo18G0009500, Spipo13G0015600, Spipo31G0013700, Spipo29G0009800, Spipo9G0018100, Spipo13G0022300, Spipo12G0018100, Spipo4G0098500, Spipo12G0021500,
Spipo2G0122700, Spipo3G0022800, Spipo7G0010400, Spipo7G0062500, Spipo23G0035700, Spipo3G0072800, Spipo16G0041300, Spipo3G0006100, Spipo1G0124300, Spipo2G0010500, Spipo3G0036100, Spipo2G0027300, Spipo17G0031100, Spipo7G0013200, Spipo9G0057800, Spipo15G0014600, Spipo2G0025300, Spipo27G0004500, Spipo17G0027900, Spipo5G0046200, Spipo10G0044300, Spipo16G0049500, Spipo4G0090500, Spipo0G0154800, Spipo17G0007300,
Spipo0G0153600, Spipo2G0019000, Spipo16G0056500, Spipo1G0106400, Spipo4G0104500, Spipo1G0085800, Spipo6G0005500, Spipo10G0055700, Spipo15G0010300, Spipo2G0020500, Spipo16G0055600, Spipo7G0036300, Spipo16G0042900, Spipo6G0021200, Spipo21G0031800, Spipo25G0001100, Spipo2G0033000, Spipo19G0021800, Spipo23G0035500, Spipo6G0072300, Spipo10G0010900, Spipo17G0035800, Spipo7G0018500, Spipo0G0109300, Spipo20G0021200,
Spipo12G0001200, Spipo1G0064600, Spipo8G0061100, Spipo5G0047500, Spipo6G0014600, Spipo3G0054700, Spipo18G0010500, Spipo4G0057700, Spipo9G0049800, Spipo17G0028000, Spipo23G0034200, Spipo32G0000500, Spipo0G0162400, Spipo25G0013500, Spipo17G0025700, Spipo8G0054900, Spipo15G0032100, Spipo4G0051200, Spipo0G0103400, Spipo4G0080600, Spipo2G0113000, Spipo6G0001800, Spipo14G0034300, Spipo8G0006500, Spipo31G0009900,
Spipo28G0003800, Spipo8G0060100, Spipo12G0013400, Spipo1G0110300, Spipo31G0001900, Spipo4G0114200, Spipo3G0064000, Spipo32G0006300, Spipo1G0108200, Spipo7G0063400, Spipo8G0022400, Spipo15G0036700, Spipo28G0005900, Spipo13G0009700, Spipo25G0000200, Spipo6G0053400, Spipo11G0002400, Spipo1G0067100, Spipo7G0066900, Spipo5G0023900, Spipo26G0029700, Spipo7G0014800, Spipo18G0018500, Spipo17G0016800, Spipo4G0062900,
Spipo26G0004400, Spipo14G0031900, Spipo15G0048500, Spipo0G0089500, Spipo5G0016500, Spipo23G0025100, Spipo2G0083200, Spipo8G0066200, Spipo2G0025900, Spipo8G0045500, Spipo3G0105200, Spipo2G0047400, Spipo22G0012800, Spipo9G0058200, Spipo0G0056100, Spipo9G0004100, Spipo3G0001800, Spipo16G0030800, Spipo23G0042300, Spipo17G0036200, Spipo4G0082500, Spipo13G0025800, Spipo13G0053200, Spipo16G0026600, Spipo6G0033600,
Spipo12G0064300, Spipo24G0007800, Spipo4G0098800, Spipo0G0050600, Spipo14G0035300, Spipo14G0029800, Spipo32G0007100, Spipo6G0028600, Spipo10G0002500, Spipo13G0022400, Spipo15G0020500, Spipo28G0002700, Spipo13G0052900, Spipo8G0043400, Spipo6G0025100, Spipo16G0024500, Spipo32G0000100, Spipo2G0022900, Spipo12G0013700, Spipo4G0108200, Spipo14G0021800, Spipo0G0099900, Spipo18G0023100, Spipo23G0005500, Spipo19G0026500,
Spipo6G0024400, Spipo10G0055900, Spipo23G0022800, Spipo24G0030400, Spipo0G0127300, Spipo1G0069900, Spipo5G0054100, Spipo9G0003100, Spipo10G0048800, Spipo0G0067200, Spipo13G0042500, Spipo4G0012900, Spipo0G0157300, Spipo1G0106600, Spipo0G0146800, Spipo8G0043200, Spipo6G0018600, Spipo29G0009900, Spipo10G0032100, Spipo2G0052000, Spipo0G0124900, Spipo8G0048800, Spipo5G0028800, Spipo13G0013300, Spipo23G0030100,
Spipo16G0006100, Spipo15G0010500, Spipo2G0121100, Spipo1G0100400, Spipo9G0009700, Spipo4G0096400, Spipo4G0067700, Spipo15G0047700, Spipo14G0013100, Spipo6G0044300, Spipo0G0132200, Spipo29G0025700, Spipo0G0073400, Spipo6G0047500, Spipo28G0012300, Spipo1G0042300, Spipo5G0076000, Spipo21G0043000, Spipo29G0019100, Spipo9G0037400, Spipo8G0017800, Spipo4G0110200, Spipo8G0068000, Spipo31G0012700, Spipo13G0051600,
Spipo19G0007300, Spipo11G0046300, Spipo13G0044500, Spipo1G0050400, Spipo0G0111600, Spipo0G0108200, Spipo3G0060400, Spipo9G0036600, Spipo1G0057200, Spipo27G0010400, Spipo0G0005700, Spipo10G0034100, Spipo2G0113100, Spipo12G0057300, Spipo5G0004200, Spipo2G0041300, Spipo31G0003000, Spipo4G0023400, Spipo32G0007300, Spipo4G0066900, Spipo8G0039100, Spipo1G0087100, Spipo7G0060100, Spipo0G0019500, Spipo0G0183700,
Spipo16G0004800, Spipo18G0022700, Spipo5G0010900, Spipo16G0032000, Spipo18G0034700, Spipo0G0075000, Spipo25G0001200, Spipo31G0003200, Spipo31G0008900, Spipo0G0089700, Spipo20G0016600, Spipo23G0007200, Spipo4G0095300, Spipo28G0023100, Spipo12G0022200, Spipo5G0021600, Spipo9G0028500, Spipo3G0057700, Spipo10G0007000, Spipo12G0025200, Spipo0G0186500, Spipo1G0088200, Spipo19G0000400, Spipo9G0042000, Spipo9G0027300

Regulon: Spipo1G0060400 targets
